Organism: Rattus norvegicus (translated from human by orthology)
Evidence: text mining, prediction, high-throughput screens or automatic expansion of pathway diagrams; not curated as such by hand

Text-mined or predicted regulation:
Transcription factors without a cited paper, each regulates transcription of [this gene product]: Egr1 [ENCODE-proximal]; Ets1 [PAZAR, DoRothEA confidence D]

Target: Zmat2
Identifier: A0A8I6AB48